MapMan bin: Coenzyme metabolism > prenylquinone biosynthesis > solanesyl diphosphate synthase activities
Species: Citrus clementina
Database: MapMan bin assignment (PLAZA 5.0)
Identifier: 7.8.2
Parent bin: Coenzyme metabolism > prenylquinone biosynthesis
Child terms with annotated genes: Coenzyme metabolism > prenylquinone biosynthesis > solanesyl diphosphate synthase activities > solanesyl diphosphate synthase (SPS1/2) (1); Coenzyme metabolism > prenylquinone biosynthesis > solanesyl diphosphate synthase activities > trans-long-chain prenyl diphosphate synthase (PPPS) (2)

Coenzyme metabolism > prenylquinone biosynthesis > solanesyl diphosphate synthase activities > solanesyl diphosphate synthase (SPS1/2) (1):
LOC18049524

Coenzyme metabolism > prenylquinone biosynthesis > solanesyl diphosphate synthase activities > trans-long-chain prenyl diphosphate synthase (PPPS) (2):
LOC18052318, LOC18052319
